Nitrogen metabolism in Verruconis gallopava

Class: Energy metabolism. Proteins placed by automatic annotation (unreviewed entries).

Member: glutamate synthase (NADH) (EC 1.4.1.14). Genes: PV09_09571 (A0A0D1ZX79)
  2 L-glutamate + NAD(+) = L-glutamine + 2-oxoglutarate + NADH + H(+) [RHEA:13753]
